Tetrahydrofolate interconversion in Pseudobacter ginsenosidimutans

Class: One-carbon metabolism. Proteins placed by automatic annotation (unreviewed entries).

Member: glycine hydroxymethyltransferase (EC 2.1.2.1). Genes: glyA (EV199_2649, A0A4Q7MS63)
  (6R)-5,10-methylene-5,6,7,8-tetrahydrofolate + glycine + H2O = (6S)-5,6,7,8-tetrahydrofolate + L-serine [RHEA:15481]
Member: methylenetetrahydrofolate reductase (NADH) (EC 1.5.1.54); methylenetetrahydrofolate reductase [NAD(P)H] (EC 1.5.1.20). Genes: EV199_3508 (A0A4Q7MS39)
  (6S)-5-methyl-5,6,7,8-tetrahydrofolate + NAD(+) = (6R)-5,10-methylene-5,6,7,8-tetrahydrofolate + NADH + H(+) [RHEA:19821]
Member: methylenetetrahydrofolate dehydrogenase (NADP(+)) (EC 1.5.1.5); methenyltetrahydrofolate cyclohydrolase (EC 3.5.4.9). Genes: folD (EV199_4748, A0A4Q7MKW0)
  (6R)-5,10-methylene-5,6,7,8-tetrahydrofolate + NADP(+) = (6R)-5,10-methenyltetrahydrofolate + NADPH [RHEA:22812]
  (6R)-5,10-methenyltetrahydrofolate + H2O = (6R)-10-formyltetrahydrofolate + H(+) [RHEA:23700]
